Organism: Stieleria neptunia. Proteins placed by automatic annotation (unreviewed entries).

Other members. Genes: shc (Enr13x_63140, A0A518HZX3)

Pathway: hopanoid biosynthesis (secondary metabolite biosynthesis) in Stieleria neptunia.
